Organism: Xenopus tropicalis

Ligands in cell-cell communication lists:
- lrrc4: listed by ConnectomeDB2025; inferred from the human pair; PMID 17973922

Receptor: ntng2